Pathway: Nitrogen metabolism - Corynebacterium imitans
KEGG pathway cii00910
Organism: Corynebacterium imitans (Prokaryotes > Bacteria > Actinomycetota > Corynebacterium)
Projected from a reference pathway through KEGG orthologs, so not all of it need apply to this organism.
Only part of this genome's gene assignments is listed here.
Class: Metabolism > Energy metabolism

## Reactions
* Nitrate <=> Nitrite. Nitrite + Acceptor + H2O <=> Nitrate + Reduced acceptor (R00798, EC 1.7.99.-). Catalysed by nitrate reductase gamma subunit: CIMIT_04945.
* Nitrite => Ammonia. Ammonia + 3 NAD+ + 2 H2O <=> Nitrite + 3 NADH + 3 H+ (R00787, EC 1.7.1.15). Catalysed by nitrite reductase (NADH) large subunit: CIMIT_01855.
* Nitrate => Nitrite. Nitrate + Hydroquinone <=> Nitrite + Quinone + H2O (R09497, EC 1.7.5.1). Catalysed by nitrate reductase gamma subunit: CIMIT_04945.
* Ammonia => L-Glutamine. ATP + L-Glutamate + Ammonia <=> ADP + Orthophosphate + L-Glutamine (R00253, EC 6.3.1.2). Catalysed by glutamine synthetase: CIMIT_08415, CIMIT_08520.
* L-Glutamate <=> Ammonia. L-Glutamate + NADP+ + H2O <=> 2-Oxoglutarate + Ammonia + NADPH + H+ (R00248, EC 1.4.1.4). Catalysed by glutamate dehydrogenase (NADP+): CIMIT_07860.
* Formamide => Ammonia + Formate. Formamide + H2O <=> Formate + Ammonia (R00524, EC 3.5.1.49). Catalysed by formamidase: CIMIT_09000.
